EMBL GEMs Pseudoruegeria lutimaris DSM 25294: Nucleotide Salvage Pathway
Organism: Pseudoruegeria lutimaris DSM 25294
104 reactions and 60 genes.
The model file names no subsystems; reactions are grouped by the subsystem or pathway that their identifiers have in BiGG, VMH, KEGG or MetaCyc, so a group may be only a fragment of its pathway.

reaction | equation | compartment | EC | gene rule | PMID
2',3'-cyclic-nucleotide phosphodiesterase (UMP) (periplasm) | 2',3'-Cyclic UMP + H2O → 3'-UMP + H+ | periplasm | 3.1.4.16 | WP_093163174.1 | -
3'-nucleotidase (UMP) (periplasm) | 3'-UMP + H2O → Phosphate + Uridine | periplasm | 3.1.3.6 | WP_093163174.1 | -
2',3'-cyclic-nucleotide phosphodiesterase (CMP) (periplasm) | 2',3'-Cyclic CMP + H2O → 3'-cmp + H+ | periplasm | 3.1.4.16 | WP_093163174.1 | -
3'-nucleotidase (CMP) (periplasm) | 3'-cmp + H2O → Cytidine + Phosphate | periplasm | 3.1.3.6 | WP_093163174.1 | -
2',3'-cyclic-nucleotide phosphodiesterase (AMP) (periplasm) | 2',3'-Cyclic AMP + H2O → 3'-AMP + H+ | periplasm | 3.1.4.16 | WP_093163174.1 | -
3'-nucleotidase (AMP) (periplasm) | 3'-AMP + H2O → Adenosine + Phosphate | periplasm | 3.1.3.6 | WP_093163174.1 | -
2',3'-cyclic-nucleotide phosphodiesterase (GMP) (periplasm) | 2',3'-Cyclic GMP + H2O → 3'-GMP + H+ | periplasm | 3.1.4.16 | WP_093163174.1 | -
3'-nucleotidase (GMP) (periplasm) | 3'-GMP + H2O → Guanosine + Phosphate | periplasm | 3.1.3.6 | WP_093163174.1 | -
Adenylate kinase | AMP + ATP ⇌ 2 ADP | cytosol | 2.7.4.3 | WP_093152562.1 | -
Adentylate kinase (GTP) | AMP + GTP ⇌ ADP + GDP | cytosol | 2.7.4.4 | WP_093152562.1 | -
Adenylate cyclase | ATP → CAMP + Diphosphate | cytosol | 4.6.1.1 | WP_093162125.1 | -
3',5'-cyclic-nucleotide phosphodiesterase | CAMP + H2O → AMP + H+ | cytosol | 3.1.4.53 | WP_093155029.1 or WP_093157491.1 or WP_093161583.1 or WP_093163136.1 | -
AMP nucleosidase | AMP + H2O → Adenine + Alpha-D-Ribose 5-phosphate | cytosol | 3.2.2.4 | WP_093152164.1 | -
Adenine deaminase | Adenine + H+ + H2O → Hypoxanthine + Ammonium | cytosol | 3.5.4.2 | WP_093152169.1 or WP_093155853.1 | -
Hypoxanthine dehydrogenase | H2O + Hypoxanthine + Nicotinamide adenine dinucleotide → H+ + Nicotinamide adenine dinucleotide - reduced + Xanthine | cytosol | 1.17.1.4 | WP_093152048.1 or (WP_093157252.1 and WP_093157255.1) | -
Purine-nucleoside phosphorylase (Xanthosine) | Phosphate + Xanthosine ⇌ Alpha-D-Ribose 1-phosphate + Xanthine | cytosol | 2.4.2.1 | WP_093158183.1 | -
Purine-nucleoside phosphorylase (Adenosine) | Adenosine + Phosphate ⇌ Adenine + Alpha-D-Ribose 1-phosphate | cytosol | 2.4.2.1 | WP_093158183.1 | -
Adenine phosphoribosyltransferase | Adenine + 5-Phospho-alpha-D-ribose 1-diphosphate → AMP + Diphosphate | cytosol | 2.4.2.8 | WP_093155944.1 or WP_093157773.1 | -
Purine-nucleoside phosphorylase (Deoxyadenosine) | Deoxyadenosine + Phosphate ⇌ 2-Deoxy-D-ribose 1-phosphate + Adenine | cytosol | 2.4.2.1 | WP_093158183.1 | -
Deoxyuridine phosphorylase | Deoxyuridine + Phosphate ⇌ 2-Deoxy-D-ribose 1-phosphate + Uracil | cytosol | 2.4.2.4 | WP_093161126.1 | -
Purine-nucleoside phosphorylase (Deoxyguanosine) | Deoxyguanosine + Phosphate ⇌ 2-Deoxy-D-ribose 1-phosphate + Guanine | cytosol | 2.4.2.4 | WP_093158183.1 | -
Purine-nucleoside phosphorylase (Deoxyinosine) | Deoxyinosine + Phosphate ⇌ 2-Deoxy-D-ribose 1-phosphate + Hypoxanthine | cytosol | 2.4.2.4 | WP_093158183.1 | -
Thymidine phosphorylase | Phosphate + Thymidine ⇌ 2-Deoxy-D-ribose 1-phosphate + Thymine | cytosol | 2.4.2.4 | WP_093161126.1 | -
Hypoxanthine phosphoribosyltransferase (Hypoxanthine) | Hypoxanthine + 5-Phospho-alpha-D-ribose 1-diphosphate → IMP + Diphosphate | cytosol | 2.4.2.8 | WP_093157795.1 or WP_093158993.1 | -
Purine-nucleoside phosphorylase (Inosine) | Inosine + Phosphate ⇌ Hypoxanthine + Alpha-D-Ribose 1-phosphate | cytosol | 2.4.2.15 | WP_093158183.1 | -
Purine-nucleoside phosphorylase (Guanosine) | Guanosine + Phosphate ⇌ Guanine + Alpha-D-Ribose 1-phosphate | cytosol | 2.4.2.15 | WP_093158183.1 | -
Guanine deaminase | Guanine + H+ + H2O → Ammonium + Xanthine | cytosol | 3.5.4.3 | WP_093155947.1 or WP_093160920.1 | -
Xanthine dehydrogenase | H2O + Nicotinamide adenine dinucleotide + Xanthine → H+ + Nicotinamide adenine dinucleotide - reduced + Urate | cytosol | 1.17.1.4 | WP_093152048.1 or (WP_093157252.1 and WP_093157255.1) | -
Xanthine phosphoribosyltransferase | 5-Phospho-alpha-D-ribose 1-diphosphate + Xanthine → Diphosphate + Xanthosine 5'-phosphate | cytosol | 2.4.2.8 | WP_093157795.1 | -
5'-nucleotidase (XMP) | H2O + Xanthosine 5'-phosphate → Phosphate + Xanthosine | cytosol | 3.1.3.5 | WP_093163174.1 | -
Xanthosine hydrolase | H2O + Xanthosine → D-Ribose + Xanthine | cytosol | 3.2.2.1 | WP_093151854.1 or WP_093155850.1 | -
Guanine phosphoribosyltransferase | Guanine + 5-Phospho-alpha-D-ribose 1-diphosphate → GMP + Diphosphate | cytosol | 2.4.2.8 | WP_093157795.1 or WP_093158993.1 | -
Guanylate kinase (GMP:ATP) | ATP + GMP ⇌ ADP + GDP | cytosol | 2.7.4.8 | WP_093156227.1 | -
5'-nucleotidase (GMP) | GMP + H2O → Guanosine + Phosphate | cytosol | 3.1.3.5 | WP_093163174.1 | -
Uracil phosphoribosyltransferase | 5-Phospho-alpha-D-ribose 1-diphosphate + Uracil → Diphosphate + UMP | cytosol | 2.4.2.9 | WP_093161040.1 | -
5'-nucleotidase (UMP) | H2O + UMP → Phosphate + Uridine | cytosol | 3.1.3.5 | WP_093162358.1 or WP_093163174.1 | -
Uridine kinase  ATPUridine | ATP + Uridine → ADP + H+ + UMP | cytosol | 2.7.1.48 | WP_093159282.1 | -
UMP kinase | ATP + UMP ⇌ ADP + UDP | cytosol | 2.7.4.4 | WP_093149632.1 or WP_093161969.1 | -
Uridine kinase (GTP:Uridine) | GTP + Uridine → GDP + H+ + UMP | cytosol | 2.7.1.48 | WP_093159282.1 | -
ATP amine hydrolysis (spontaneous) | ATP + H+ + H2O → ITP + Ammonium | cytosol | 3.5.4.18 | none (spontaneous) | -
Adentylate kinase (ITP) | AMP + ITP ⇌ ADP + IDP | cytosol | - | WP_093152562.1 | -
Nucleoside-triphosphatase (ITP) | H2O + ITP → H+ + IDP + Phosphate | cytosol | 3.6.1.5 | WP_093161936.1 | -
Nucleoside triphosphate pyrophosphorylase (itp) | H2O + ITP → H+ + IMP + Diphosphate | cytosol | 3.6.1.8 | WP_093150880.1 | -
Cytosine deaminase | Cytosine + H+ + H2O → Ammonium + Uracil | cytosol | 3.5.4.1 | WP_093155671.1 or WP_093160490.1 | -
Cytidylate kinase (CMP) | ATP + CMP ⇌ ADP + CDP | cytosol | 2.7.4.25 | WP_093161969.1 | -
Nucleoside-diphosphate kinase (ATP:CDP) | ATP + CDP ⇌ ADP + CTP | cytosol | 2.7.4.6 | WP_093159074.1 | -
Nucleoside-triphosphatase (CTP) | CTP + H2O → CDP + H+ + Phosphate | cytosol | 3.6.1.5 | WP_093161936.1 | -
Pyruvate kinase(4) | CDP + H+ + Phosphoenolpyruvate → CTP + Pyruvate | cytosol | 2.7.1.40 | WP_093156543.1 | -
Nucleoside triphosphate pyrophosphorylase (ctp) | CTP + H2O → CMP + H+ + Diphosphate | cytosol | 3.6.1.8 | WP_093151050.1 or WP_093151795.1 or WP_093162962.1 | -
Ribonucleoside-diphosphate reductase (CDP) | CDP + Reduced thioredoxin → DCDP + H2O + Oxidized thioredoxin | cytosol | 1.17.4.1 | WP_093149511.1 or WP_093150796.1 or WP_093161495.1 or WP_093162443.1 | -
Cytidylate kinase (dCMP) | ATP + DCMP ⇌ ADP + DCDP | cytosol | 2.7.4.25 | WP_093161969.1 | -
Nucleoside-diphosphate kinase (ATP:dCDP) | ATP + DCDP ⇌ ADP + DCTP | cytosol | 2.7.4.6 | WP_093159074.1 | -
Nucleoside triphosphate pyrophosphorylase (dctp) | DCTP + H2O → DCMP + H+ + Diphosphate | cytosol | 3.6.1.65 | WP_093151050.1 or WP_093151795.1 or WP_093162962.1 | -
5'-nucleotidase (dCMP) | DCMP + H2O → Deoxycytidine + Phosphate | cytosol | 3.1.3.89 | WP_093163174.1 | -
Deoxycytidine deaminase | Deoxycytidine + H+ + H2O → Deoxyuridine + Ammonium | cytosol | 3.5.4.5 | WP_093161129.1 | -
Deoxyuridine kinase (ATP:Deoxyuridine) | ATP + Deoxyuridine → ADP + DUMP + H+ | cytosol | 2.7.1.21 | WP_093158188.1 | -
5'-nucleotidase (dUMP) | DUMP + H2O → Deoxyuridine + Phosphate | cytosol | 3.1.3.89 | WP_093162358.1 or WP_093163174.1 | -
Thymidylate synthase | DUMP + 5,10-Methylenetetrahydrofolate → 7,8-Dihydrofolate + DTMP | cytosol | 2.1.1.45 | WP_093157876.1 | -
DTMP kinase | ATP + DTMP ⇌ ADP + DTDP | cytosol | 2.7.4.9 | WP_093163858.1 | -
Nucleoside-diphosphate kinase (ATP:dTDP) | ATP + DTDP ⇌ ADP + DTTP | cytosol | 2.7.4.6 | WP_093159074.1 | -
Nucleoside triphosphate pyrophosphorylase (dttp) | DTTP + H2O → DTMP + H+ + Diphosphate | cytosol | 3.6.1.19 | WP_093151795.1 or WP_093162962.1 | -
5'-nucleotidase (dTMP) | DTMP + H2O → Phosphate + Thymidine | cytosol | 3.1.3.89 | WP_093162358.1 or WP_093163174.1 | -
Thymidine kinase (ATP:thymidine) | ATP + Thymidine → ADP + DTMP + H+ | cytosol | 2.7.1.21 | WP_093158188.1 | -
Uridylate kinase (dUMP) | ATP + DUMP ⇌ ADP + DUDP | cytosol | 2.7.4.9 | WP_093149632.1 or WP_093161969.1 | -
Nucleoside-diphosphate kinase (ATP:dUDP) | ATP + DUDP ⇌ ADP + DUTP | cytosol | 2.7.4.6 | WP_093159074.1 | -
DUTP diphosphatase | DUTP + H2O → DUMP + H+ + Diphosphate | cytosol | 3.6.1.23 | WP_093151996.1 or WP_093162962.1 | -
Diguanylate cyclase | 2 GTP → 2 Diphosphate + Cyclic diguanosine monophosphate | cytosol | - | WP_093148197.1 or WP_093150536.1 or WP_093150962.1 or WP_093154663.1 or WP_093155029.1 or WP_093155080.1 or WP_093156684.1 or WP_093156695.1 | -
GTP diphosphohydrolase | GTP + 2 H2O → GMP + 2 H+ + 2 Phosphate | cytosol | 3.6.1.5 | WP_093152649.1 | -
GTP amine hydrolysis (spontaneous) | GTP + H+ + H2O → Ammonium + XTP | cytosol | - | none (spontaneous) | -
Nucleoside triphosphate pyrophosphorylase (xtp) | H2O + XTP → H+ + Diphosphate + Xanthosine 5'-phosphate | cytosol | 3.6.1.66 | WP_093150880.1 | -
Guanylate cyclase | GTP → 3',5'-Cyclic GMP + Diphosphate | cytosol | 4.6.1.2 | WP_093162125.1 | -
3',5'-cyclic-nucleotide phosphodiesterase | 3',5'-Cyclic GMP + H2O → GMP + H+ | cytosol | 3.1.4.35 | WP_093157491.1 or WP_093161583.1 or WP_093163136.1 | -
Linear diguanylate phosphodiesterase | H2O + 5-Phosphoguanylyl(3->5)guanosine → 2 GMP + H+ | cytosol | - | - | -
Nucleoside-diphosphate kinase (ATP:GDP) | ATP + GDP ⇌ ADP + GTP | cytosol | 2.7.4.6 | WP_093159074.1 | -
Nucleoside-diphosphate kinase (ATP:UDP) | ATP + UDP ⇌ ADP + UTP | cytosol | 2.7.4.6 | WP_093159074.1 | -
Nucleoside triphosphate pyrophosphorylase (utp) | H2O + UTP → H+ + Diphosphate + UMP | cytosol | 3.6.1.8 | WP_093151795.1 | -
Nicotinate-nucleotide adenylyltransferase | ATP + H+ + Nicotinate D-ribonucleotide ⇌ Deamino-NAD+ + Diphosphate | cytosol | 2.7.7.18 | WP_093163210.1 | -
5'-nucleotidase (CMP) | CMP + H2O → Cytidine + Phosphate | cytosol | 3.1.3.91 | WP_093163174.1 | -
Cytidine deaminase | Cytidine + H+ + H2O → Ammonium + Uridine | cytosol | 3.5.4.5 | WP_093161129.1 | -
ATP:cytidine 5'-phosphotransferase | ATP + Cytidine → ADP + CMP + H+ | cytosol | 2.7.1.48 | WP_093159282.1 | -
Cytidine kinase (GTP) | Cytidine + GTP → CMP + GDP + H+ | cytosol | 2.7.1.48 | WP_093159282.1 | -
5'-nucleotidase (AMP) | AMP + H2O → Adenosine + Phosphate | cytosol | 3.1.3.5 | WP_093163174.1 | -
Adenosine deaminase | Adenosine + H+ + H2O → Inosine + Ammonium | cytosol | 3.5.4.4 | WP_093161045.1 | -
Inosine hydrolase | H2O + Inosine → Hypoxanthine + D-Ribose | cytosol | 3.2.2.8 | WP_093151854.1 or WP_093155850.1 | -
Adenosine kinase | Adenosine + ATP → ADP + AMP + H+ | cytosol | 2.7.1.74 | WP_093151371.1 or WP_093152562.1 | -
Nucleoside-triphosphatase (GTP) | GTP + H2O → GDP + H+ + Phosphate | cytosol | 3.6.5.6 | WP_093161936.1 | -
Nucleoside triphosphate pyrophosphorylase (gtp) | GTP + H2O → GMP + H+ + Diphosphate | cytosol | 3.6.1.8 | WP_093151050.1 or WP_093151795.1 | -
Nucleoside triphosphate pyrophosphorylase (atp) | ATP + H2O → AMP + H+ + Diphosphate | cytosol | 3.6.1.8 | WP_093151795.1 | -
Pyruvate kinase(2) | H+ + Phosphoenolpyruvate + UDP → Pyruvate + UTP | cytosol | 2.7.1.40 | WP_093156543.1 | -
Pyruvate kinase(3) | GDP + H+ + Phosphoenolpyruvate → GTP + Pyruvate | cytosol | 2.7.1.40 | WP_093156543.1 | -
Ribonucleoside-diphosphate reductase (ADP) | ADP + Reduced thioredoxin → DADP + H2O + Oxidized thioredoxin | cytosol | 1.17.4.1 | WP_093149511.1 or WP_093150796.1 or WP_093161495.1 or WP_093162443.1 | -
Deoxyadenylate kinase | ATP + DAMP ⇌ ADP + DADP | cytosol | 2.7.4.3 | WP_093150946.1 or WP_093152562.1 | -
Nucleoside-diphosphate kinase (ATP:dADP) | ATP + DADP ⇌ ADP + DATP | cytosol | 2.7.4.6 | WP_093159074.1 | -
Nucleoside triphosphate pyrophosphorylase (datp) | DATP + H2O → DAMP + H+ + Diphosphate | cytosol | 3.6.1.19 | WP_093151795.1 | -
5'-nucleotidase (dAMP) | DAMP + H2O → Deoxyadenosine + Phosphate | cytosol | 3.1.3.89 | WP_093163174.1 | -
Deoxyadenosine deaminase | Deoxyadenosine + H+ + H2O → Deoxyinosine + Ammonium | cytosol | 3.5.4.4 | WP_093161045.1 | -
Ribonucleoside-diphosphate reductase (GDP) | GDP + Reduced thioredoxin → DGDP + H2O + Oxidized thioredoxin | cytosol | 1.17.4.1 | WP_093149511.1 or WP_093150796.1 or WP_093161495.1 or WP_093162443.1 | -
Deoxyguanylate kinase (dGMP:ATP) | ATP + DGMP ⇌ ADP + DGDP | cytosol | 2.7.4.8 | WP_093156227.1 | -
Nucleoside-diphosphate kinase (ATP:dGDP) | ATP + DGDP ⇌ ADP + DGTP | cytosol | 2.7.4.6 | WP_093159074.1 | -
Nucleoside triphosphate pyrophosphorylase (dgtp) | DGTP + H2O → DGMP + H+ + Diphosphate | cytosol | 3.6.1.19 | WP_093151050.1 or WP_093151795.1 | -
5'-nucleotidase (dGMP) | DGMP + H2O → Deoxyguanosine + Phosphate | cytosol | 3.1.3.89 | WP_093163174.1 | -
Nucleoside triphosphate tripolyhydrolase | DGTP + H2O → Deoxyguanosine + Inorganic triphosphate | cytosol | 3.1.5.1 | WP_093149490.1 | -
Ribonucleoside-diphosphate reductase (UDP) | Reduced thioredoxin + UDP → DUDP + H2O + Oxidized thioredoxin | cytosol | 1.17.4.1 | WP_093149511.1 or WP_093150796.1 or WP_093161495.1 or WP_093162443.1 | -
Ribonucleoside-triphosphate reductase (ATP) (flavodoxin) | ATP + Flavodoxin (reduced) - obsolete → DATP + H2O + Flavodoxin (oxidized) - obsolete | cytosol | - | - | -

Genes: WP_093163174.1, WP_093161045.1, WP_093152169.1, WP_093155853.1, WP_093152562.1, WP_093162125.1, WP_093151371.1, WP_093155944.1, WP_093157773.1, WP_093152164.1, WP_093155671.1, WP_093160490.1, WP_093161129.1, WP_093159282.1, WP_093161969.1, WP_093150946.1, WP_093156227.1, WP_093148197.1, WP_093150536.1, WP_093150962.1, WP_093154663.1, WP_093155029.1, WP_093155080.1, WP_093156684.1, WP_093156695.1, WP_093163858.1, WP_093158188.1, WP_093161126.1, WP_093151996.1, WP_093162962.1, WP_093152649.1, WP_093155947.1, WP_093160920.1, WP_093157795.1, WP_093158993.1, WP_093152048.1, WP_093157252.1, WP_093157255.1, WP_093151854.1, WP_093155850.1, WP_093159074.1, WP_093163210.1, WP_093162358.1, WP_093161936.1, WP_093151050.1, WP_093151795.1, WP_093150880.1, WP_093149490.1, WP_093157491.1, WP_093161583.1, WP_093163136.1, WP_093158183.1, WP_093156543.1, WP_093149511.1, WP_093150796.1, WP_093161495.1, WP_093162443.1, WP_093157876.1, WP_093149632.1, WP_093161040.1